Pentose phosphate pathway in Burkholderia reimsis

Class: Carbohydrate degradation. Proteins placed by automatic annotation (unreviewed entries).

Sub-pathway: D-ribose 5-phosphate from D-ribulose 5-phosphate (non-oxidative stage)
Step 1 of 1: ribose-5-phosphate isomerase (EC 5.3.1.6). Genes: rpiA (DPV79_30820, A0A365QMB4)
  aldehydo-D-ribose 5-phosphate = D-ribulose 5-phosphate [RHEA:14657]

Sub-pathway: D-glyceraldehyde 3-phosphate and beta-D-fructose 6-phosphate from D-ribose 5-phosphate and D-xylulose 5-phosphate (non-oxidative stage)
Step 2 of 3: transaldolase (EC 2.2.1.2). Genes: tal (DPV79_39330, A0A365QHD9)
  D-sedoheptulose 7-phosphate + D-glyceraldehyde 3-phosphate = D-erythrose 4-phosphate + beta-D-fructose 6-phosphate [RHEA:17053]

Sub-pathway: D-ribulose 5-phosphate from D-glucose 6-phosphate (oxidative stage)
Step 1 of 3: glucose-6-phosphate dehydrogenase (NADP(+)) (EC 1.1.1.49); glucose-6-phosphate dehydrogenase [NAD(P)(+)] (EC 1.1.1.363). Genes: zwf (DPV79_24565, A0A365QQV9), zwf (DPV79_13465, A0A365QX71)
  D-glucose 6-phosphate + NADP(+) = 6-phospho-D-glucono-1,5-lactone + NADPH + H(+) [RHEA:15841]
Step 2 of 3: 6-phosphogluconolactonase (EC 3.1.1.31). Genes: pgl (DPV79_24560, A0A365QRV1)
  6-phospho-D-glucono-1,5-lactone + H2O = 6-phospho-D-gluconate + H(+) [RHEA:12556]
Step 3 of 3: phosphogluconate dehydrogenase (NADP(+)-dependent, decarboxylating) (EC 1.1.1.44). Genes: DPV79_18405 (A0A365QTD7)
  6-phospho-D-gluconate + NADP(+) = D-ribulose 5-phosphate + CO2 + NADPH [RHEA:10116]
